Butanoate metabolism - Streptomyces ficellus
KEGG pathway sfic00650
Organism: Streptomyces ficellus (Prokaryotes > Bacteria > Actinomycetota > Streptomyces)
The steps and any description are KEGG's general ones. This genome's genes are matched to them by orthology.
Class: Metabolism > Carbohydrate metabolism

GABA (gamma-Aminobutyrate) shunt (module M00027, complete in this genome)
Step 1: L-Glutamate => 4-Aminobutanoate. L-Glutamate <=> 4-Aminobutanoate + CO2 (R00261, EC 4.1.1.15). Catalysed by glutamate decarboxylase: EIZ62_31345.
Step 2: 4-Aminobutanoate <=> Succinate semialdehyde. 4-Aminobutanoate + 2-Oxoglutarate <=> Succinate semialdehyde + L-Glutamate (R01648, EC 2.6.1.19). Catalysed by 4-aminobutyrate aminotransferase: EIZ62_05585; 4-aminobutyrate aminotransferase / (S)-3-amino-2-methylpropionate transaminase / 5-aminovalerate transaminase: gabT (EIZ62_08125).
Step 3: Succinate semialdehyde => Succinate. Succinate semialdehyde + NAD+ + H2O <=> Succinate + NADH + H+ (R00713, EC 1.2.1.16). Catalysed by succinate-semialdehyde dehydrogenase / glutarate-semialdehyde dehydrogenase: EIZ62_12630, EIZ62_30950. Alternatively: Succinate semialdehyde + NADP+ + H2O <=> Succinate + NADPH + H+ (R00714, EC 1.2.1.16, 1.2.1.79). Catalysed by succinate-semialdehyde dehydrogenase / glutarate-semialdehyde dehydrogenase: EIZ62_12630, EIZ62_30950.

Ketone body biosynthesis, acetyl-CoA => acetoacetate/3-hydroxybutyrate/acetone (module M00088, partly present)
Step 1: Acetyl-CoA <=> Acetoacetyl-CoA. 2 Acetyl-CoA <=> CoA + Acetoacetyl-CoA (R00238, EC 2.3.1.9). Catalysed by acetyl-CoA C-acetyltransferase: EIZ62_04580, EIZ62_09540, EIZ62_19915, EIZ62_31155.
Step 2: Acetoacetyl-CoA + Acetyl-CoA => (S)-3-Hydroxy-3-methylglutaryl-CoA. Reaction R01978. No gene is listed for this step.
Step 3: (S)-3-Hydroxy-3-methylglutaryl-CoA => Acetoacetate + Acetyl-CoA. (S)-3-Hydroxy-3-methylglutaryl-CoA <=> Acetyl-CoA + Acetoacetate (R01360, EC 4.1.3.4). Catalysed by hydroxymethylglutaryl-CoA lyase: EIZ62_21565.
Step 4: Acetoacetate <=> (R)-3-Hydroxybutanoate. (R)-3-Hydroxybutanoate + NAD+ <=> Acetoacetate + NADH + H+ (R01361, EC 1.1.1.30). Catalysed by 3-hydroxybutyrate dehydrogenase: EIZ62_29575.
Step 5: From the product of step 3: Acetoacetate => Acetone. Reaction R01366. No gene is listed for this step.

Further reactions
Acetoacetate => Acetoacetyl-CoA. ATP + Acetoacetate + CoA <=> AMP + Diphosphate + Acetoacetyl-CoA (R01357, EC 6.2.1.16). Catalysed by acetoacetyl-CoA synthetase: EIZ62_28275.
Propan-2-ol <=> Acetone. Propan-2-ol + NAD+ <=> Acetone + NADH + H+ (R10703, EC 1.1.1.-). Catalysed by alcohol dehydrogenase: EIZ62_03160.
Succinate <=> Fumarate. Quinone + Succinate <=> Hydroquinone + Fumarate (R02164, EC 1.3.5.1). Catalysed by succinate dehydrogenase flavoprotein subunit: EIZ62_03345, EIZ62_11260, EIZ62_12255; succinate dehydrogenase iron-sulfur subunit: EIZ62_03340, EIZ62_11265, EIZ62_12260; succinate dehydrogenase cytochrome b subunit: EIZ62_03350, sdhC (EIZ62_12245); succinate dehydrogenase membrane anchor subunit: EIZ62_12250.
Pyruvate => (S)-2-Acetolactate. (S)-2-Acetolactate + CO2 <=> 2 Pyruvate (R00226, EC 2.2.1.6). Catalysed by acetolactate synthase I/II/III large subunit: EIZ62_08935, EIZ62_21640; acetolactate synthase I/III small subunit: ilvN (EIZ62_08930).
Pyruvate => Acetyl-CoA. 2 Reduced ferredoxin + Acetyl-CoA + CO2 + 2 H+ <=> 2 Oxidized ferredoxin + Pyruvate + CoA (R01196, EC 1.2.7.11). Catalysed by 2-oxoglutarate/2-oxoacid ferredoxin oxidoreductase subunit alpha: EIZ62_13335; 2-oxoglutarate/2-oxoacid ferredoxin oxidoreductase subunit beta: EIZ62_13340.
Crotonoyl-CoA <=> (S)-3-Hydroxybutanoyl-CoA. (S)-3-Hydroxybutanoyl-CoA <=> Crotonoyl-CoA + H2O (R03026, EC 4.2.1.17). Catalysed by enoyl-CoA hydratase: EIZ62_09190; 3-hydroxyacyl-CoA dehydrogenase / enoyl-CoA hydratase / 3-hydroxybutyryl-CoA epimerase: EIZ62_04575.
(S)-3-Hydroxybutanoyl-CoA <=> Acetoacetyl-CoA. (S)-3-Hydroxybutanoyl-CoA + NAD+ <=> Acetoacetyl-CoA + NADH + H+ (R01975, EC 1.1.1.35). Catalysed by 3-hydroxyacyl-CoA dehydrogenase / enoyl-CoA hydratase / 3-hydroxybutyryl-CoA epimerase: EIZ62_04575.
(S)-3-Hydroxybutanoyl-CoA <=> Acetoacetyl-CoA. (S)-3-Hydroxybutanoyl-CoA + NADP+ <=> Acetoacetyl-CoA + NADPH + H+ (R01976, EC 1.1.1.157). Catalysed by 3-hydroxybutyryl-CoA dehydrogenase: EIZ62_01395, EIZ62_05445, EIZ62_09695, EIZ62_15975, EIZ62_27285.
(S)-3-Hydroxybutanoyl-CoA <=> (R)-3-Hydroxybutanoyl-CoA (R03276, EC 5.1.2.3). Catalysed by 3-hydroxyacyl-CoA dehydrogenase / enoyl-CoA hydratase / 3-hydroxybutyryl-CoA epimerase: EIZ62_04575.
Crotonoyl-CoA => Butanoyl-CoA. Butanoyl-CoA + NADP+ <=> Crotonoyl-CoA + NADPH + H+ (R09738, EC 1.3.1.86). Catalysed by crotonyl-CoA reductase: ccrA (EIZ62_05455).
Maleic acid <=> Fumarate (R01087, EC 5.2.1.1). Catalysed by maleate isomerase: EIZ62_21325.

Modules complete in this genome
GABA (gamma-Aminobutyrate) shunt (M00027)
